Organism: Homo sapiens
Evidence: text mining, prediction, high-throughput screens or automatic expansion of pathway diagrams; not curated as such by hand

Text-mined or predicted regulation:
- Transcription factors without a cited paper, each regulates transcription of [this gene product]: ARID2, CXXC4, E2F1, TBP, ZNF207, ZNF639 [ReMap, DoRothEA confidence D]; CEBPA, E2F4, ETS1, HNF4A, STAT1 [PAZAR, DoRothEA confidence D]; CTCF [ARACNe-GTEx, PAZAR, DoRothEA confidence D]; EGR1 [PAZAR, ReMap, DoRothEA confidence B]; JUND [ENCODE-proximal]

Target: WDR82
Identifier: Q6UXN9
Protein name: WD repeat-containing protein 82